EMBL GEMs Hymenobacter daecheongensis DSM 21074: Transport, Outer Membrane
Organism: Hymenobacter daecheongensis DSM 21074
22 reactions and 5 genes.
The model file names no subsystems; reactions are grouped by the subsystem or pathway that their identifiers have in BiGG, VMH, KEGG or MetaCyc, so a group may be only a fragment of its pathway.

reaction | equation | compartment | EC | gene rule | PMID
Ketogluconate transport via diffusion  extracellular to periplasm | 2-Dehydro-D-gluconate [extracellular space] ⇌ 2-Dehydro-D-gluconate [periplasm] | several | - | - | -
2-oxobutanoate transport via diffusion (extracellular to periplasm) | 2-Oxobutanoate [extracellular space] ⇌ 2-Oxobutanoate [periplasm] | several | - | WP_073106707.1 or WP_073109646.1 | -
4-hydroxybenzaldehyde transport via diffusion (extracellular to periplasm) | 4-Hydroxybenzaldehyde [extracellular space] ⇌ 4-Hydroxybenzaldehyde [periplasm] | several | - | WP_073106707.1 or WP_073109646.1 | -
Arsenate transporter (extracellular to periplasm) | Arsenate [extracellular space] ⇌ Arsenate [periplasm] | several | - | WP_073106707.1 or WP_073109646.1 | -
Catechol transport via diffusion  extracellular to periplasm | Catechol [extracellular space] ⇌ Catechol [periplasm] | several | - | - | -
Deoxyadenosine transport via diffusion (extracellular to periplasm) | Deoxyadenosine [extracellular space] ⇌ Deoxyadenosine [periplasm] | several | - | - | -
Deoxycytidine transport via diffusion (extracellular to periplasm) | Deoxycytidine [extracellular space] ⇌ Deoxycytidine [periplasm] | several | - | - | -
Fatty acid (dodecanoate) transport via facilitated irreversible diffusion (extracellular to periplasm) | Dodecanoate (n-C12:0) [extracellular space] → Dodecanoate (n-C12:0) [periplasm] | several | - | WP_073105160.1 or WP_084538800.1 | -
Deoxyuridine transport via diffusion (extracellular to periplasm) | Deoxyuridine [extracellular space] ⇌ Deoxyuridine [periplasm] | several | - | - | -
Guanine transport via diffusion (extracellular to periplasm) | Guanine [extracellular space] ⇌ Guanine [periplasm] | several | - | WP_073106707.1 or WP_073109646.1 | -
Hexadecanoate transport via facilitated irreversible diffusion (extracellular to periplasm) | Hexadecanoate (n-C16:0) [extracellular space] → Hexadecanoate (n-C16:0) [periplasm] | several | - | WP_073105160.1 or WP_084538800.1 | -
Hexadecenoate transport via facilitated irreversible diffusion (extracellular to periplasm) | Hexadecenoate (n-C16:1) [extracellular space] → Hexadecenoate (n-C16:1) [periplasm] | several | - | WP_073105160.1 or WP_084538800.1 | -
4-hydroxyphenylacetate transport via diffusion (extracellular to periplasm) | 4-Hydroxyphenylacetate [extracellular space] ⇌ 4-Hydroxyphenylacetate [periplasm] | several | - | WP_073105446.1 | -
Isobutyrate transport via diffusion (extracellular to periplasm) | Isobutyrate [extracellular space] ⇌ Isobutyrate [periplasm] | several | - | WP_073106707.1 or WP_073109646.1 | -
KDO(2)-lipid IV A transport via vector (periplasm to extracellular) | KDO(2)-lipid IV(A) [periplasm] → KDO(2)-lipid IV(A) [extracellular space] | several | - | - | -
Octadecanoate transport via facilitated irreversible diffusion (extracellular to periplasm) | Octadecanoate (n-C18:0) [extracellular space] → Octadecanoate (n-C18:0) [periplasm] | several | - | WP_073105160.1 or WP_084538800.1 | -
Octadecenoate (n-C18:1) transport via facilitated irreversible diffusion (extracellular to periplasm) | Octadecenoate (n-C18:1) [extracellular space] → Octadecenoate (n-C18:1) [periplasm] | several | - | WP_073105160.1 or WP_084538800.1 | -
Oxalate:Formate antiporter (extracellular to periplasm) | Oxalate [extracellular space] ⇌ Oxalate [periplasm] | several | - | WP_073106707.1 or WP_073109646.1 | -
Salmochelin S4 Fe III transport via ton system extracellular | H+ [periplasm] + Salmochelin-S4-Fe-III [extracellular space] → H+ [cytosol] + Salmochelin-S4-Fe-III [periplasm] | several | - | - | -
Toluene  outer membrane porin transport | Toluene [extracellular space] ⇌ Toluene [periplasm] | several | - | WP_073106707.1 or WP_073109646.1 | -
Tetradecanoate transport via facilitated irreversible diffusion (extracellular to periplasm) | Tetradecanoate (n-C14:0) [extracellular space] → Tetradecanoate (n-C14:0) [periplasm] | several | - | WP_073105160.1 or WP_084538800.1 | -
Tetradecenoate transport via facilitated irreversible diffusion (extracellular to periplasm) | Tetradecenoate (n-C14:1) [extracellular space] → Tetradecenoate (n-C14:1) [periplasm] | several | - | WP_073105160.1 or WP_084538800.1 | -

Genes: WP_073106707.1, WP_073109646.1, WP_073105160.1, WP_084538800.1, WP_073105446.1